IMP biosynthesis via salvage pathway in Aspergillus cristatus

Class: Purine metabolism. Proteins placed by automatic annotation (unreviewed entries).

Other members. Genes: SI65_08767 (A0A1E3B697)
